# Valine, leucine and isoleucine degradation - Pseudomonas bijieensis
KEGG pathway pbz00280
Organism: Pseudomonas bijieensis (Prokaryotes > Bacteria > other Gammaproteobacteria > Pseudomonas)
The steps and any description are KEGG's general ones. This genome's genes are matched to them by orthology.
Class: Metabolism > Amino acid metabolism

Leucine degradation, leucine => acetoacetate + acetyl-CoA (module M00036, partly present)
1) L-Leucine <=> 4-Methyl-2-oxopentanoate. Reaction R01090. No gene is listed for this step.
2) 4-Methyl-2-oxopentanoate + Enzyme N6-(lipoyl)lysine => [Dihydrolipoyllysine-residue (2-methylpropanoyl)transferase] S-(3-methylbutanoyl)dihydrolipoyllysine. 4-Methyl-2-oxopentanoate + Thiamin diphosphate <=> 3-Methyl-1-hydroxybutyl-ThPP + CO2 (R07601, EC 1.2.4.4). Catalysed by 2-oxoisovalerate dehydrogenase E1 component subunit alpha: GN234_06075; 2-oxoisovalerate dehydrogenase E1 component subunit beta: GN234_06080. Then: 3-Methyl-1-hydroxybutyl-ThPP + Enzyme N6-(lipoyl)lysine <=> [Dihydrolipoyllysine-residue (2-methylpropanoyl)transferase] S-(3-methylbutanoyl)dihydrolipoyllysine + Thiamin diphosphate (R07602, EC 1.2.4.4). Catalysed by 2-oxoisovalerate dehydrogenase E1 component subunit alpha: GN234_06075; 2-oxoisovalerate dehydrogenase E1 component subunit beta: GN234_06080.
3) [Dihydrolipoyllysine-residue (2-methylpropanoyl)transferase] S-(3-methylbutanoyl)dihydrolipoyllysine => 3-Methylbutanoyl-CoA + Enzyme N6-(dihydrolipoyl)lysine. 3-Methylbutanoyl-CoA + Enzyme N6-(dihydrolipoyl)lysine <=> CoA + [Dihydrolipoyllysine-residue (2-methylpropanoyl)transferase] S-(3-methylbutanoyl)dihydrolipoyllysine (R04097, EC 2.3.1.168). Catalysed by 2-oxoisovalerate dehydrogenase E2 component (dihydrolipoyl transacylase): GN234_06085.
4) Enzyme N6-(dihydrolipoyl)lysine => Enzyme N6-(lipoyl)lysine. Enzyme N6-(dihydrolipoyl)lysine + NAD+ <=> Enzyme N6-(lipoyl)lysine + NADH + H+ (R07618, EC 1.8.1.4). Catalysed by dihydrolipoyl dehydrogenase: lpdA (GN234_18580), lpdA (GN234_26390).
5) From the product of step 3: 3-Methylbutanoyl-CoA => 3-Methylcrotonyl-CoA. 3-Methylbutanoyl-CoA + FAD <=> 3-Methylcrotonyl-CoA + FADH2 (R04095, EC 1.3.8.4, 1.3.8.7). Catalysed by acyl-CoA dehydrogenase: GN234_07980; isovaleryl-CoA dehydrogenase: GN234_08005.
6) 3-Methylcrotonyl-CoA => 3-Methylglutaconyl-CoA. ATP + 3-Methylcrotonyl-CoA + HCO3- <=> ADP + Orthophosphate + 3-Methylglutaconyl-CoA (R04138, EC 6.4.1.4). Catalysed by 3-methylcrotonyl-CoA carboxylase alpha subunit: GN234_08020; 3-methylcrotonyl-CoA carboxylase beta subunit: GN234_08010.
7) 3-Methylglutaconyl-CoA <=> (S)-3-Hydroxy-3-methylglutaryl-CoA. (S)-3-Hydroxy-3-methylglutaryl-CoA <=> 3-Methylglutaconyl-CoA + H2O (R02085, EC 4.2.1.18). Catalysed by methylglutaconyl-CoA hydratase: GN234_08015.
8) (S)-3-Hydroxy-3-methylglutaryl-CoA => Acetoacetate. (S)-3-Hydroxy-3-methylglutaryl-CoA <=> Acetyl-CoA + Acetoacetate (R01360, EC 4.1.3.4). Catalysed by hydroxymethylglutaryl-CoA lyase: GN234_07995.

Further reactions
L-Leucine <=> 4-Methyl-2-oxopentanoate. L-Leucine + H2O + NAD+ <=> 4-Methyl-2-oxopentanoate + Ammonia + NADH + H+ (R01088, EC 1.4.1.9). Catalysed by leucine dehydrogenase: GN234_23540.
3-Methyl-2-oxobutanoic acid + Thiamin diphosphate => 2-Methyl-1-hydroxypropyl-ThPP. 3-Methyl-2-oxobutanoic acid + Thiamin diphosphate <=> 2-Methyl-1-hydroxypropyl-ThPP + CO2 (R07599, EC 1.2.4.4). Catalysed by 2-oxoisovalerate dehydrogenase E1 component subunit alpha: GN234_06075; 2-oxoisovalerate dehydrogenase E1 component subunit beta: GN234_06080.
2-Methyl-1-hydroxypropyl-ThPP + Enzyme N6-(lipoyl)lysine <=> [Dihydrolipoyllysine-residue (2-methylpropanoyl)transferase] S-(2-methylpropanoyl)dihydrolipoyllysine + Thiamin diphosphate (R07600, EC 1.2.4.4). Catalysed by 2-oxoisovalerate dehydrogenase E1 component subunit alpha: GN234_06075; 2-oxoisovalerate dehydrogenase E1 component subunit beta: GN234_06080.
(S)-3-Methyl-2-oxopentanoic acid + Thiamin diphosphate => 2-Methyl-1-hydroxybutyl-ThPP. (S)-3-Methyl-2-oxopentanoic acid + Thiamin diphosphate <=> 2-Methyl-1-hydroxybutyl-ThPP + CO2 (R07603, EC 1.2.4.4). Catalysed by 2-oxoisovalerate dehydrogenase E1 component subunit alpha: GN234_06075; 2-oxoisovalerate dehydrogenase E1 component subunit beta: GN234_06080.
Enzyme N6-(lipoyl)lysine + 2-Methyl-1-hydroxybutyl-ThPP => [Dihydrolipoyllysine-residue (2-methylpropanoyl)transferase] S-(2-methylbutanoyl)dihydrolipoyllysine + Thiamin diphosphate. 2-Methyl-1-hydroxybutyl-ThPP + Enzyme N6-(lipoyl)lysine <=> [Dihydrolipoyllysine-residue (2-methylpropanoyl)transferase] S-(2-methylbutanoyl)dihydrolipoyllysine + Thiamin diphosphate (R07604, EC 1.2.4.4). Catalysed by 2-oxoisovalerate dehydrogenase E1 component subunit alpha: GN234_06075; 2-oxoisovalerate dehydrogenase E1 component subunit beta: GN234_06080.
[Dihydrolipoyllysine-residue (2-methylpropanoyl)transferase] S-(2-methylbutanoyl)dihydrolipoyllysine => (S)-2-Methylbutanoyl-CoA + Enzyme N6-(dihydrolipoyl)lysine. (S)-2-Methylbutanoyl-CoA + Enzyme N6-(dihydrolipoyl)lysine <=> CoA + [Dihydrolipoyllysine-residue (2-methylpropanoyl)transferase] S-(2-methylbutanoyl)dihydrolipoyllysine (R03174, EC 2.3.1.168). Catalysed by 2-oxoisovalerate dehydrogenase E2 component (dihydrolipoyl transacylase): GN234_06085.
(S)-2-Methylbutanoyl-CoA => 2-Methylbut-2-enoyl-CoA. (S)-2-Methylbutanoyl-CoA + Acceptor <=> 2-Methylbut-2-enoyl-CoA + Reduced acceptor (R03172, EC 1.3.8.1, 1.3.8.7). Catalysed by butyryl-CoA dehydrogenase: GN234_02725; acyl-CoA dehydrogenase: GN234_07980.
2-Methylbut-2-enoyl-CoA => (2S,3S)-3-Hydroxy-2-methylbutanoyl-CoA. (2S,3S)-3-Hydroxy-2-methylbutanoyl-CoA <=> 2-Methylbut-2-enoyl-CoA + H2O (R04204, EC 4.2.1.17). Catalysed by enoyl-CoA hydratase: GN234_02730; 3-hydroxyacyl-CoA dehydrogenase / enoyl-CoA hydratase / 3-hydroxybutyryl-CoA epimerase: GN234_27110; 3-hydroxyacyl-CoA dehydrogenase / enoyl-CoA hydratase / 3-hydroxybutyryl-CoA epimerase / enoyl-CoA isomerase: fadB (GN234_08805).
(2S,3S)-3-Hydroxy-2-methylbutanoyl-CoA <=> 2-Methylacetoacetyl-CoA. (2S,3S)-3-Hydroxy-2-methylbutanoyl-CoA + NAD+ <=> 2-Methylacetoacetyl-CoA + NADH + H+ (R04203, EC 1.1.1.35). Catalysed by 3-hydroxyacyl-CoA dehydrogenase / enoyl-CoA hydratase / 3-hydroxybutyryl-CoA epimerase: GN234_27110; 3-hydroxyacyl-CoA dehydrogenase / enoyl-CoA hydratase / 3-hydroxybutyryl-CoA epimerase / enoyl-CoA isomerase: fadB.
2-Methylacetoacetyl-CoA => Propanoyl-CoA + Acetyl-CoA. Propanoyl-CoA + Acetyl-CoA <=> CoA + 2-Methylacetoacetyl-CoA (R00927, EC 2.3.1.16). Catalysed by acetyl-CoA acyltransferase: fadA (GN234_08800), GN234_10065.
Acetyl-CoA <=> Acetoacetyl-CoA. 2 Acetyl-CoA <=> CoA + Acetoacetyl-CoA (R00238, EC 2.3.1.16, 2.3.1.9). Catalysed by acetyl-CoA C-acetyltransferase: GN234_02720, GN234_07625, GN234_14755, GN234_27105; acetyl-CoA acyltransferase: fadA, GN234_10065.
[Dihydrolipoyllysine-residue (2-methylpropanoyl)transferase] S-(2-methylpropanoyl)dihydrolipoyllysine => 2-Methylpropanoyl-CoA + Enzyme N6-(dihydrolipoyl)lysine. 2-Methylpropanoyl-CoA + Enzyme N6-(dihydrolipoyl)lysine <=> CoA + [Dihydrolipoyllysine-residue (2-methylpropanoyl)transferase] S-(2-methylpropanoyl)dihydrolipoyllysine (R02662, EC 2.3.1.168). Catalysed by 2-oxoisovalerate dehydrogenase E2 component (dihydrolipoyl transacylase): GN234_06085.
2-Methylpropanoyl-CoA => 2-Methylprop-2-enoyl-CoA. 2-Methylpropanoyl-CoA + Acceptor <=> 2-Methylprop-2-enoyl-CoA + Reduced acceptor (R02661, EC 1.3.8.1, 1.3.8.7). Catalysed by butyryl-CoA dehydrogenase: GN234_02725; acyl-CoA dehydrogenase: GN234_07980.
2-Methylprop-2-enoyl-CoA => (S)-3-Hydroxyisobutyryl-CoA. 2-Methylprop-2-enoyl-CoA + H2O <=> (S)-3-Hydroxyisobutyryl-CoA (R04224, EC 4.2.1.17). Catalysed by enoyl-CoA hydratase: GN234_02730; 3-hydroxyacyl-CoA dehydrogenase / enoyl-CoA hydratase / 3-hydroxybutyryl-CoA epimerase: GN234_27110; 3-hydroxyacyl-CoA dehydrogenase / enoyl-CoA hydratase / 3-hydroxybutyryl-CoA epimerase / enoyl-CoA isomerase: fadB.
(S)-3-Hydroxyisobutyrate <=> (S)-Methylmalonate semialdehyde. (S)-3-Hydroxyisobutyrate + NAD+ <=> (S)-Methylmalonate semialdehyde + NADH + H+ (R05066, EC 1.1.1.31). Catalysed by 3-hydroxyisobutyrate dehydrogenase: mmsB (GN234_14545).
(S)-Methylmalonate semialdehyde => Methylmalonate. (S)-Methylmalonate semialdehyde + NAD+ + H2O <=> Methylmalonate + NADH + H+ (R03869, EC 1.2.1.3). Catalysed by aldehyde dehydrogenase (NAD+): GN234_06735, GN234_28665, GN234_29385.
3-Methylcrotonyl-CoA <=> 3-Hydroxyisovaleryl-CoA. 3-Hydroxyisovaleryl-CoA <=> 3-Methylcrotonyl-CoA + H2O (R04137, EC 4.2.1.17). Catalysed by enoyl-CoA hydratase: GN234_02730; 3-hydroxyacyl-CoA dehydrogenase / enoyl-CoA hydratase / 3-hydroxybutyryl-CoA epimerase: GN234_27110; 3-hydroxyacyl-CoA dehydrogenase / enoyl-CoA hydratase / 3-hydroxybutyryl-CoA epimerase / enoyl-CoA isomerase: fadB.
Acetoacetate <=> Acetoacetyl-CoA. Succinyl-CoA + Acetoacetate <=> Succinate + Acetoacetyl-CoA (R00410, EC 2.8.3.5). Catalysed by 3-oxoacid CoA-transferase subunit A: GN234_07615; 3-oxoacid CoA-transferase subunit B: GN234_07620.
L-Valine <=> 3-Methyl-2-oxobutanoic acid. L-Valine + H2O + NAD+ <=> 3-Methyl-2-oxobutanoic acid + Ammonia + NADH + H+ (R01434, EC 1.4.1.9). Catalysed by leucine dehydrogenase: GN234_23540.
2-Methyl-3-oxopropanoate => Propanoyl-CoA. 2-Methyl-3-oxopropanoate + CoA + NAD+ <=> Propanoyl-CoA + CO2 + NADH + H+ (R00922, EC 1.2.1.27). Catalysed by malonate-semialdehyde dehydrogenase (acetylating) / methylmalonate-semialdehyde dehydrogenase: GN234_05920, GN234_14550, GN234_14615.
L-3-Aminoisobutanoate <=> (S)-Methylmalonate semialdehyde. L-Alanine + (S)-Methylmalonate semialdehyde <=> Pyruvate + L-3-Aminoisobutanoate (R04187, EC 2.6.1.18). Catalysed by beta-alanine--pyruvate transaminase: GN234_06740, GN234_14620.
L-3-Aminoisobutanoate <=> (S)-Methylmalonate semialdehyde. L-3-Aminoisobutanoate + 2-Oxoglutarate <=> (S)-Methylmalonate semialdehyde + L-Glutamate (R04188, EC 2.6.1.22). Catalysed by 4-aminobutyrate aminotransferase / (S)-3-amino-2-methylpropionate transaminase / 5-aminovalerate transaminase: gabT (GN234_29485).
